Organism: Meiothermus ruber DSM 1279, genome GCF_000024425.1 (Deinococcota); 15 of 27 orthologous groups of one pathway present.

- FimT, Type IV pilus assembly protein FimT or FimU (COG4970): MRUB_RS03275 (WP_013012932.1, 168 aa)
- GspD, Type II/type III secretion systems/type IV pilus secretin GspD/PulD/PilQ/YscC/InvG/EscC/HrcC,GspD/ SctC family (COG1450): MRUB_RS13775 (WP_013014989.1, 509 aa)
- GspE, Type II secretion system/type IV pilus assembly ATPase GspE/PulE/PilB (COG2804): MRUB_RS04810 (WP_013013233.1, 885 aa), MRUB_RS05270 (WP_013013324.1, 547 aa)
- GspF, Type II secretion system/type IV pilus membrane platform protein GspF/PulF/PilC (COG1459): MRUB_RS05275 (WP_013013325.1, 399 aa), MRUB_RS10780 (WP_013014388.1, 406 aa)
- GspL, Type II secretion system/type IV pilus alignment protein GspL/PulL/PilM (COG4972): MRUB_RS13755 (WP_013014985.1, 378 aa)
- GspM, Type II secretion system/type IV pilus alignment protein GspM/PulM/PilN (COG3166): MRUB_RS13760 (WP_013014986.1, 221 aa)
- GspO, Type II secretion system/type IV prepilin peptidase GspO/PulO/PilD (COG1989): MRUB_RS04795 (WP_013013230.1, 387 aa)
- GspO, Type II secretion system/type IV prepilin peptidase GspO/PulO/PilD (COG2165): MRUB_RS03280 (WP_013012933.1, 144 aa), MRUB_RS03300 (WP_013012937.1, 156 aa), MRUB_RS03330 (WP_013012943.1, 151 aa), MRUB_RS03340 (WP_013012945.1, 271 aa), MRUB_RS04540 (WP_013013182.1, 115 aa), MRUB_RS05250 (WP_013013319.1, 131 aa), MRUB_RS05345 (WP_013013339.1, 169 aa), MRUB_RS05355 (WP_013013341.1, 261 aa), MRUB_RS15535 (WP_013013181.1, 118 aa)
- PulJ, Type II secretion system protein PulJ/XcpW (COG4795): MRUB_RS03285 (WP_013012934.1, 225 aa)
- PilO, Type II secretion system/type IV pilus alignment protein PilO (COG3167): MRUB_RS13765 (WP_013014987.1, 198 aa)
- PilF, Type IV pilus assembly pilotin PilF, contains TPR repeats (COG3063): MRUB_RS04545 (WP_244403994.1, 242 aa), MRUB_RS07010 (WP_013013663.1, 868 aa)
- PilT, Type IV pilus retraction ATPase PilT/PilU (COG2805): MRUB_RS00590 (WP_013012417.1, 370 aa), MRUB_RS11175 (WP_013014466.1, 368 aa), MRUB_RS11215 (WP_013014474.1, 366 aa), MRUB_RS14820 (WP_015586624.1, 107 aa)
- PilV, Type IV pilus minor pilin/pseudopilin PilV (COG4967): MRUB_RS03335 (WP_013012944.1, 124 aa)
- PilW, Type IV pilus minor pilin/pseudopilin PilW (COG4966): MRUB_RS03305 (WP_013012938.1, 158 aa)
- PilX, Type IV pilus assembly protein PilX (COG4726): MRUB_RS03290 (WP_013012935.1, 556 aa)
Not found in this genome: EpsS (COG6003), GspC (COG3031), GspN (COG6001), GspS (COG6002), ComE (COG4796), FimV (COG3170), PilA (COG4969), PilE (COG4968), PilJ (COG6004), PilY1 (COG3419), PilX2 (COG6006), PilY2 (COG6005)

Pathway or system: Type II secretion/Type IV pili.
